Organism: Thellungiella parvula
Source: PlantRegMap
Method: promoter scan with the factor's binding motif, no further support

Genes with the motif in their promoter (201):
Tp1g01920, Tp1g03530, Tp1g05510, Tp1g07320, Tp1g08210, Tp1g09070, Tp1g09760, Tp1g09890, Tp1g11050, Tp1g12070, Tp1g12460, Tp1g12590, Tp1g14430, Tp1g14740, Tp1g15710, Tp1g18270, Tp1g18330, Tp1g22570, Tp1g24330, Tp1g24780, Tp1g24920, Tp1g25330, Tp1g26580, Tp1g27030, Tp1g32340,
Tp1g33830, Tp1g33840, Tp1g34380, Tp1g35380, Tp1g35390, Tp1g39230, Tp1g40860, Tp1g41700, Tp1g41780, Tp2g03510, Tp2g06540, Tp2g08060, Tp2g11660, Tp2g11670, Tp2g11830, Tp2g12680, Tp2g13570, Tp2g13620, Tp2g15860, Tp2g16680, Tp2g16810, Tp2g18170, Tp2g18580, Tp2g18710, Tp2g19140,
Tp2g21280, Tp2g21720, Tp2g22500, Tp2g26800, Tp2g26860, Tp2g27780, Tp2g29130, Tp2g29190, Tp2g30650, Tp2g30660, Tp3g01750, Tp3g01890, Tp3g03220, Tp3g03850, Tp3g06370, Tp3g10720, Tp3g16050, Tp3g20090, Tp3g20260, Tp3g20680, Tp3g21150, Tp3g21850, Tp3g27760, Tp3g28350, Tp3g29570,
Tp3g32710, Tp3g33140, Tp3g33680, Tp3g33690, Tp3g33880, Tp3g33890, Tp4g00520, Tp4g01540, Tp4g01850, Tp4g04310, Tp4g04890, Tp4g05090, Tp4g07340, Tp4g12390, Tp4g14920, Tp4g15380, Tp4g15480, Tp4g17660, Tp4g18880, Tp4g18960, Tp4g20350, Tp4g20960, Tp4g25620, Tp4g28070, Tp4g28780,
Tp4g28960, Tp4g29540, Tp4g29690, Tp5g00200, Tp5g03020, Tp5g07960, Tp5g10460, Tp5g11210, Tp5g13620, Tp5g15050, Tp5g15550, Tp5g18690, Tp5g22580, Tp5g22650, Tp5g24770, Tp5g25880, Tp5g26100, Tp5g26220, Tp5g26520, Tp5g26790, Tp5g28630, Tp5g28830, Tp5g29890, Tp5g29940, Tp5g30950,
Tp5g32220, Tp5g33270, Tp5g33690, Tp5g35350, Tp5g35980, Tp6g00070, Tp6g01680, Tp6g02610, Tp6g03930, Tp6g05500, Tp6g05530, Tp6g06170, Tp6g07440, Tp6g07560, Tp6g07980, Tp6g08460, Tp6g09840, Tp6g11950, Tp6g12640, Tp6g12970, Tp6g13730, Tp6g14090, Tp6g14320, Tp6g15140, Tp6g15400,
Tp6g17310, Tp6g20450, Tp6g21280, Tp6g21970, Tp6g22590, Tp6g22600, Tp6g24390, Tp6g25470, Tp6g25890, Tp6g27010, Tp6g27130, Tp6g28460, Tp6g28600, Tp6g29240, Tp6g31970, Tp6g33320, Tp6g33330, Tp6g34180, Tp6g35170, Tp6g35300, Tp6g35340, Tp6g36480, Tp6g37260, Tp6g37280, Tp6g40870,
Tp7g00600, Tp7g02290, Tp7g07500, Tp7g10310, Tp7g12340, Tp7g12640, Tp7g12840, Tp7g15500, Tp7g17360, Tp7g17750, Tp7g21020, Tp7g21780, Tp7g21890, Tp7g23570, Tp7g23580, Tp7g23900, Tp7g24000, Tp7g24670, Tp7g24980, Tp7g25450, Tp7g25840, Tp7g26860, Tp7g30770, Tp7g30860, Tp7g36670,
Tp7g37120

Regulon: Tp3g33420 targets
